AMP biosynthesis via salvage pathway in Absidia repens

Class: Purine metabolism. Proteins placed by automatic annotation (unreviewed entries).

Sub-pathway: AMP from adenine
Step 1 of 1: adenine phosphoribosyltransferase (EC 2.4.2.7). Genes: BCR42DRAFT_426011 (A0A1X2I3N5)
  AMP + diphosphate = 5-phospho-alpha-D-ribose 1-diphosphate + adenine [RHEA:16609]

Sub-pathway: AMP from adenosine
Step 1 of 1: adenosine kinase (EC 2.7.1.20). Genes: BCR42DRAFT_401759 (A0A1X2J312)
  adenosine + ATP = AMP + ADP + H(+) [RHEA:20824]
